Coenzyme A biosynthesis in Methanosphaerula palustris E1-9c

Class: Cofactor biosynthesis. Proteins placed by automatic annotation (unreviewed entries).

Sub-pathway: CoA from (R)-pantothenate
Step 3 of 5: phosphopantothenoylcysteine decarboxylase (EC 4.1.1.36); phosphopantothenate--cysteine ligase (CTP) (EC 6.3.2.5). Genes: coaBC (Mpal_1884, B8GKP3)
  N-[(R)-4-phosphopantothenoyl]-L-cysteine + H(+) = (R)-4'-phosphopantetheine + CO2 [RHEA:16793]
  (R)-4'-phosphopantothenate + L-cysteine + CTP = N-[(R)-4-phosphopantothenoyl]-L-cysteine + CMP + diphosphate + H(+) [RHEA:19397]
Step 4 of 5: pantetheine-phosphate adenylyltransferase (EC 2.7.7.3). Genes: coaD (Mpal_2538, B8GF05)
  (R)-4'-phosphopantetheine + ATP + H(+) = 3'-dephospho-CoA + diphosphate [RHEA:19801]

Not placed at a step:
Member: 4-phosphopantoate--beta-alanine ligase (EC 6.3.2.36). Genes: Mpal_1882 (B8GKP1)
  (R)-4-phosphopantoate + beta-alanine + ATP = (R)-4'-phosphopantothenate + AMP + diphosphate + H(+) [RHEA:27930]
Member: pantoate kinase (EC 2.7.1.169). Genes: Mpal_1883 (B8GKP2)
  (R)-pantoate + ATP = (R)-4-phosphopantoate + ADP + H(+) [RHEA:28246]
